DBT: predicted functional interactions
Reactome functional interaction network. Organism: Homo sapiens.

DBT has a predicted functional interaction (classifier score) with AUH (0.91), DLST (0.89).